# Tryptophan metabolism - Enterobacter chuandaensis
KEGG pathway echu00380
Organism: Enterobacter chuandaensis (Prokaryotes > Bacteria > Enterobacteria > Enterobacter)
Projected from a reference pathway through KEGG orthologs, so not all of it need apply to this organism.
Only part of this genome's gene assignments is listed here.
Class: Metabolism > Amino acid metabolism

[Reactions]
3-Hydroxyanthranilate => Cinnavalininate. 2 3-Hydroxyanthranilate + 4 Oxygen <=> Cinnavalininate + 2 Superoxide + 2 Hydrogen peroxide + 2 H+ (R02670, EC 1.11.1.21, 1.11.1.6). Catalysed by catalase: katE (RQP59_09385); catalase-peroxidase: katG (RQP59_23115).
Indolepyruvate => Indole-3-acetaldehyde. Indolepyruvate <=> Indole-3-acetaldehyde + CO2 (R01974, EC 4.1.1.74). Catalysed by indolepyruvate decarboxylase: ipdC (RQP59_17010).
2-Oxoadipate => Glutaryl-CoA. 2-Oxoadipate + CoA + NAD+ <=> Glutaryl-CoA + CO2 + NADH + H+ (R01933, EC 1.2.1.-). Catalysed by dihydrolipoyl dehydrogenase: lpdA (RQP59_04250); 2-oxoglutarate dehydrogenase E2 component (dihydrolipoamide succinyltransferase): odhB (RQP59_06705).
Crotonoyl-CoA => (S)-3-Hydroxybutanoyl-CoA. (S)-3-Hydroxybutanoyl-CoA <=> Crotonoyl-CoA + H2O (R03026, EC 4.2.1.17). Catalysed by enoyl-CoA hydratase: paaF (RQP59_13575); 3-hydroxyacyl-CoA dehydrogenase / enoyl-CoA hydratase / 3-hydroxybutyryl-CoA epimerase: fadJ (RQP59_16800); 3-hydroxyacyl-CoA dehydrogenase / enoyl-CoA hydratase / 3-hydroxybutyryl-CoA epimerase / enoyl-CoA isomerase: fadB (RQP59_22605).
(S)-3-Hydroxybutanoyl-CoA => Acetoacetyl-CoA. (S)-3-Hydroxybutanoyl-CoA + NAD+ <=> Acetoacetyl-CoA + NADH + H+ (R01975, EC 1.1.1.35). Catalysed by 3-hydroxyacyl-CoA dehydrogenase / enoyl-CoA hydratase / 3-hydroxybutyryl-CoA epimerase: fadJ; 3-hydroxyacyl-CoA dehydrogenase / enoyl-CoA hydratase / 3-hydroxybutyryl-CoA epimerase / enoyl-CoA isomerase: fadB.
Acetoacetyl-CoA => Acetyl-CoA. 2 Acetyl-CoA <=> CoA + Acetoacetyl-CoA (R00238, EC 2.3.1.9). Catalysed by acetyl-CoA C-acetyltransferase: RQP59_19050.
